DTDP-L-rhamnose biosynthesis in Winogradskyella jejuensis

Class: Carbohydrate biosynthesis. Proteins placed by automatic annotation (unreviewed entries).

Member: dTDP-4-dehydrorhamnose 3,5-epimerase (EC 5.1.3.13). Genes: SAMN05444148_1000 (A0A1M5MVI3)
  dTDP-4-dehydro-6-deoxy-alpha-D-glucose = dTDP-4-dehydro-beta-L-rhamnose [RHEA:16969]
Member: dTDP-4-dehydrorhamnose reductase (EC 1.1.1.133). Genes: SAMN05444148_0999 (A0A1M5MUM6), SAMN05444148_2214 (A0A1M5TMJ9)
  dTDP-beta-L-rhamnose + NADP(+) = dTDP-4-dehydro-beta-L-rhamnose + NADPH + H(+) [RHEA:21796]
